Gluconeogenesis in Psychrobacter piscatorii

Class: Carbohydrate biosynthesis. Proteins placed by automatic annotation (unreviewed entries).

Member: pyruvate, water dikinase (EC 2.7.9.2). Genes: AS194_04565 (A0A0T6DU28)
  pyruvate + ATP + H2O = phosphoenolpyruvate + AMP + phosphate + 2 H(+) [RHEA:11364]
Member: glucose-6-phosphate isomerase (EC 5.3.1.9). Genes: pgi (AS194_05280, A0A0T6DTM7)
  alpha-D-glucose 6-phosphate = beta-D-fructose 6-phosphate [RHEA:11816]
Member: triose-phosphate isomerase (EC 5.3.1.1). Genes: tpiA (AS194_03710, A0A0T6DVB8)
  D-glyceraldehyde 3-phosphate = dihydroxyacetone phosphate [RHEA:18585]
